Organism: Quercus lobata
Source: MapMan bin assignment (PLAZA 5.0)

Subgroup 1 (2):
- LOC115975336 (probable serine/threonine-protein kinase DDB_G0268876)
- LOC115984020 (mitogen-activated protein kinase kinase kinase 7-like)

Subgroup 2 (3):
- QL03p020405
- QL05p030840
- LOC115974932 (Protein kinase superfamily protein)

Subgroup 3 (1):
- LOC115953288 (protein kinase family protein / protein phosphatase 2C (PP2C) family protein)

MapMan bin: Protein modification > phosphorylation > TKL protein kinase superfamily > MLK protein kinase families
Identifier: 18.4.1.31
Parent bin: Protein modification > phosphorylation > TKL protein kinase superfamily
Child terms with annotated genes: Protein modification > phosphorylation > TKL protein kinase superfamily > MLK protein kinase families > protein kinase (MLK-I) (2); Protein modification > phosphorylation > TKL protein kinase superfamily > MLK protein kinase families > protein kinase (MLK-II) (3); Protein modification > phosphorylation > TKL protein kinase superfamily > MLK protein kinase families > protein kinase (MLK-PP2C) (1)
